# Methane metabolism - Brucella pinnipedialis B2/94
KEGG pathway bpp00680
Organism: Brucella pinnipedialis B2/94 (Prokaryotes > Bacteria > Alphaproteobacteria > Brucella)
Projected from a reference pathway through KEGG orthologs, so not all of it need apply to this organism.
Class: Metabolism > Energy metabolism

Serine biosynthesis, glycerate-3P => serine (module M00020, complete in this genome)
1) 3-Phospho-D-glycerate => 3-Phosphonooxypyruvate. 3-Phospho-D-glycerate + NAD+ <=> 3-Phosphonooxypyruvate + NADH + H+ (R01513, EC 1.1.1.95). Catalysed by D-3-phosphoglycerate dehydrogenase / 2-oxoglutarate reductase: serA-1 (BPI_I1747), serA-2 (BPI_II435).
2) 3-Phosphonooxypyruvate => O-Phospho-L-serine. O-Phospho-L-serine + 2-Oxoglutarate <=> 3-Phosphonooxypyruvate + L-Glutamate (R04173, EC 2.6.1.52). Catalysed by phosphoserine aminotransferase: serC (BPI_I1748).
3) O-Phospho-L-serine => L-Serine. O-Phospho-L-serine + H2O <=> L-Serine + Orthophosphate (R00582, EC 3.1.3.3). Catalysed by phosphoserine phosphatase: serB (BPI_I1442).

Formaldehyde assimilation, xylulose monophosphate pathway (module M00344, partly present)
1) Formaldehyde => Glycerone. Reaction R01440. No gene is listed for this step.
2) Glycerone => Glycerone phosphate. Reaction R01011. No gene is listed for this step.
3) Glycerone phosphate <=> D-Fructose 1,6-bisphosphate. D-Fructose 1,6-bisphosphate <=> Glycerone phosphate + D-Glyceraldehyde 3-phosphate (R01068, EC 4.1.2.13). Catalysed by fructose-bisphosphate aldolase, class II: fbaA (BPI_II927).
4) D-Fructose 1,6-bisphosphate => D-Fructose 6-phosphate. D-Fructose 1,6-bisphosphate + H2O <=> D-Fructose 6-phosphate + Orthophosphate (R00762, EC 3.1.3.11). Catalysed by fructose-1,6-bisphosphatase I: fbp (BPI_II928); fructose-1,6-bisphosphatase II / sedoheptulose-1,7-bisphosphatase: glpX (BPI_I1325).

Further reactions
- Glycine => L-Serine. 5,10-Methylenetetrahydrofolate + Glycine + H2O <=> Tetrahydrofolate + L-Serine (R00945, EC 2.1.2.1). Catalysed by glycine hydroxymethyltransferase: glyA (BPI_I801).
- D-Glycerate => 2-Phospho-D-glycerate. D-Glycerate + ATP <=> 2-Phospho-D-glycerate + ADP (R08572, EC 2.7.1.165). Catalysed by glycerate 2-kinase: BPI_I389.
- 2-Phospho-D-glycerate <=> Phosphoenolpyruvate. 2-Phospho-D-glycerate <=> Phosphoenolpyruvate + H2O (R00658, EC 4.2.1.11). Catalysed by enolase 1/2/3: eno (BPI_I1179).
- Oxaloacetate => (S)-Malate. (S)-Malate + NAD+ <=> Oxaloacetate + NADH + H+ (R00342, EC 1.1.1.37). Catalysed by malate dehydrogenase: mdh (BPI_I1986).
- Acetate <=> Acetyl phosphate. ATP + Acetate <=> ADP + Acetyl phosphate (R00315, EC 2.7.2.1). Catalysed by acetate kinase: ackA (BPI_II366).
- Acetate <=> Acetyl-CoA. ATP + Acetate + CoA <=> AMP + Diphosphate + Acetyl-CoA (R00235, EC 6.2.1.1). Catalysed by acetyl-CoA synthetase: BPI_I1867, BPI_II432.
- (2R)-3-Sulfolactate => 3-Sulfopyruvate. (2R)-3-Sulfolactate + NAD+ <=> 3-Sulfopyruvate + NADH + H+ (R07136, EC 1.1.1.37). Catalysed by malate dehydrogenase: mdh.
- L-Serine => 5,10-Methylenetetrahydromethanopterin. L-Serine + 5,6,7,8-Tetrahydromethanopterin <=> 5,10-Methylenetetrahydromethanopterin + Glycine + H2O (R09099, EC 2.1.2.1). Catalysed by glycine hydroxymethyltransferase: glyA.
- 2-Phospho-D-glycerate <=> 3-Phospho-D-glycerate (R01518, EC 5.4.2.11). Catalysed by 2,3-bisphosphoglycerate-dependent phosphoglycerate mutase: gpm (BPI_II1108).
- S-(Hydroxymethyl)glutathione => S-Formylglutathione. S-(Hydroxymethyl)glutathione + NAD+ <=> S-Formylglutathione + NADH + H+ (R06983, EC 1.1.1.284). Catalysed by S-(hydroxymethyl)glutathione dehydrogenase / alcohol dehydrogenase: BPI_I131.
- S-Formylglutathione => Formate. S-Formylglutathione + H2O <=> Formate + Glutathione (R00527, EC 3.1.2.12). Catalysed by S-formylglutathione hydrolase: fghA (BPI_I128).

Modules complete in this genome
- Serine biosynthesis, glycerate-3P => serine (M00020)
